EMBL GEMs Aureimonas altamirensis DSM 21988: Membrane Lipid Metabolism
Organism: Aureimonas altamirensis DSM 21988
54 reactions and 25 genes.
The model file names no subsystems; reactions are grouped by the subsystem or pathway that their identifiers have in BiGG, VMH, KEGG or MetaCyc, so a group may be only a fragment of its pathway.

1. Acyl-CoA dehydrogenase (butanoyl-CoA) (ACOAD1f), EC 1.3.99.3
   Butanoyl-CoA + Flavin adenine dinucleotide oxidized <=> Crotonoyl-CoA + Flavin adenine dinucleotide reduced  (cytosol)
   Genes: WP_060600162.1 or WP_060600286.1 or WP_060602976.1 or WP_060606137.1 or WP_060606444.1

2. 3-hydroxyacyl-CoA dehydratase (3-hydroxybutanoyl-CoA) (ECOAH1), EC 4.2.1.55
   (S)-3-Hydroxybutanoyl-CoA <=> Crotonoyl-CoA + H2O  (cytosol)
   Genes: WP_060602969.1 or WP_060606548.1 or WP_073469163.1

3. Acyl-CoA dehydrogenase (hexanoyl-CoA) (ACOAD2f), EC 1.3.99.3
   Flavin adenine dinucleotide oxidized + Hexanoyl-CoA (n-C6:0CoA) <=> Flavin adenine dinucleotide reduced + Trans-Hex-2-enoyl-CoA  (cytosol)
   Genes: WP_060600162.1 or WP_060600286.1 or WP_060602976.1 or WP_060606137.1 or WP_060606444.1

4. 3-hydroxyacyl-CoA dehydratase (3-hydroxyhexanoyl-CoA) (ECOAH2), EC 4.2.1.74
   (S)-3-Hydroxyhexanoyl-CoA <=> H2O + Trans-Hex-2-enoyl-CoA  (cytosol)
   Genes: WP_060602969.1 or WP_060606548.1 or WP_073469163.1

5. Acyl-CoA dehydrogenase (octanoyl-CoA) (ACOAD3f), EC 1.3.99.3
   Flavin adenine dinucleotide oxidized + Octanoyl-CoA (n-C8:0CoA) <=> Flavin adenine dinucleotide reduced + Trans-Oct-2-enoyl-CoA  (cytosol)
   Genes: WP_060600162.1 or WP_060600286.1 or WP_060602976.1 or WP_060606137.1

6. 3-hydroxyacyl-CoA dehydratase (3-hydroxyoctanoyl-CoA) (ECOAH3), EC 4.2.1.74
   (S)-3-Hydroxyoctanoyl-CoA <=> H2O + Trans-Oct-2-enoyl-CoA  (cytosol)
   Genes: WP_060602969.1 or WP_060606548.1 or WP_073469163.1

7. Acyl-CoA dehydrogenase (dodecanoyl-CoA) (ACOAD5f), EC 1.3.99.3
   Dodecanoyl-CoA (n-C12:0CoA) + Flavin adenine dinucleotide oxidized => Trans-Dodec-2-enoyl-CoA + Flavin adenine dinucleotide reduced  (cytosol)
   Genes: WP_060600162.1 or WP_060600286.1 or WP_060602976.1 or WP_060606137.1

8. 3-hydroxyacyl-CoA dehydratase (3-hydroxydodecanoyl-CoA) (ECOAH5), EC 4.2.1.74
   (S)-3-Hydroxydodecanoyl-CoA <=> Trans-Dodec-2-enoyl-CoA + H2O  (cytosol)
   Genes: WP_060602969.1 or WP_060606548.1 or WP_073469163.1

9. Acyl-CoA dehydrogenase (tetradecanoyl-CoA) (ACOAD6f), EC 1.3.99.3
   Flavin adenine dinucleotide oxidized + Tetradecanoyl-CoA (n-C14:0CoA) <=> Flavin adenine dinucleotide reduced + Trans-Tetradec-2-enoyl-CoA  (cytosol)
   Genes: WP_060600162.1 or WP_060600286.1 or WP_060602976.1 or WP_060606137.1

10. 3-cis-2-trans-enoyl-CoA isomerase (CTECOAI6), EC 5.3.3.8
   Tetradecenoyl-CoA (n-C14:1CoA) <=> Trans-Tetradec-2-enoyl-CoA  (cytosol)
   Genes: WP_060602969.1 or WP_073469163.1

11. 3-hydroxyacyl-CoA dehydratase (3-hydroxytetradecanoyl-CoA) (ECOAH6), EC 4.2.1.74
   (S)-3-Hydroxytetradecanoyl-CoA <=> H2O + Trans-Tetradec-2-enoyl-CoA  (cytosol)
   Genes: WP_060602969.1 or WP_060606548.1 or WP_073469163.1

12. Acyl-CoA dehydrogenase (octadecanoyl-CoA) (ACOAD8f)
   Flavin adenine dinucleotide oxidized + Stearoyl-CoA (n-C18:0CoA) <=> Flavin adenine dinucleotide reduced + Trans-Octadec-2-enoyl-CoA  (cytosol)
   Genes: WP_060600162.1 or WP_060600286.1 or WP_060602976.1 or WP_060606137.1

13. 3-cis-2-trans-enoyl-CoA isomerase (CTECOAI8), EC 5.3.3.8
   Octadecenoyl-CoA (n-C18:1CoA) <=> Trans-Octadec-2-enoyl-CoA  (cytosol)
   Genes: WP_060602969.1 or WP_073469163.1

14. 3-hydroxyacyl-CoA dehydratase (3-hydroxyoctadecanoyl-CoA) (ECOAH8), EC 4.2.1.134
   (S)-3-Hydroxyoctadecanoyl-CoA <=> H2O + Trans-Octadec-2-enoyl-CoA  (cytosol)
   Genes: WP_060602969.1 or WP_073469163.1

15. 3-cis-2-trans-enoyl-CoA isomerase (CTECOAI7), EC 5.3.3.8
   Hexadecenoyl-CoA (n-C16:1CoA) <=> Trans-Hexadec-2-enoyl-CoA  (cytosol)
   Genes: WP_060602969.1 or WP_073469163.1

16. Acyl-CoA dehydrogenase (hexadecanoyl-CoA) (ACOAD7f), EC 1.3.99.3
   Flavin adenine dinucleotide oxidized + Palmitoyl-CoA (n-C16:0CoA) <=> Flavin adenine dinucleotide reduced + Trans-Hexadec-2-enoyl-CoA  (cytosol)
   Genes: WP_060600162.1 or WP_060600286.1 or WP_060602976.1 or WP_060606137.1

17. 3-hydroxyacyl-CoA dehydratase (3-hydroxyhexadecanoyl-CoA) (ECOAH7), EC 4.2.1.74
   (S)-3-Hydroxyhexadecanoyl-CoA <=> H2O + Trans-Hexadec-2-enoyl-CoA  (cytosol)
   Genes: WP_060602969.1 or WP_060606548.1 or WP_073469163.1

18. Acetyl-CoA C-acetyltransferase (ACACT1r), EC 2.3.1.9
   2 Acetyl-CoA <=> Acetoacetyl-CoA + Coenzyme A  (cytosol)
   Genes: WP_060600161.1 or WP_060608246.1

19. 3-hydroxyacyl-CoA dehydrogenase (acetoacetyl-CoA) (HACD1), EC 1.1.1.35
   Acetoacetyl-CoA + H+ + Nicotinamide adenine dinucleotide - reduced <=> (S)-3-Hydroxybutanoyl-CoA + Nicotinamide adenine dinucleotide  (cytosol)
   Genes: WP_039194790.1 or WP_060602969.1 or WP_060608907.1

20. 3-hydroxyacyl-CoA dehydrogenase (acetoacetyl-CoA) (HACD1i), EC 1.1.1.35
   (S)-3-Hydroxybutanoyl-CoA + Nicotinamide adenine dinucleotide => Acetoacetyl-CoA + H+ + Nicotinamide adenine dinucleotide - reduced  (cytosol)
   Genes: WP_060602969.1

21. 3-ketoacyl-CoA thiolase (KAT1), EC 2.3.1.9
   Acetoacetyl-CoA + Coenzyme A => 2 Acetyl-CoA  (cytosol)
   Genes: WP_060610499.1

22. Acetyl-CoA C-acyltransferase (butanoyl-CoA) (r) (ACACT2r), EC 2.3.1.9
   Acetyl-CoA + Butanoyl-CoA <=> 3-Oxohexanoyl-CoA + Coenzyme A  (cytosol)
   Genes: WP_060600161.1

23. 3-hydroxyacyl-CoA dehydrogenase (3-oxohexanoyl-CoA) (HACD2), EC 1.1.1.35
   3-Oxohexanoyl-CoA + H+ + Nicotinamide adenine dinucleotide - reduced <=> (S)-3-Hydroxyhexanoyl-CoA + Nicotinamide adenine dinucleotide  (cytosol)
   Genes: WP_039194790.1 or WP_060602969.1 or WP_060608907.1

24. 3-hydroxyacyl-CoA dehydrogenase (3-oxohexanoyl-CoA) (HACD2i), EC 1.1.1.35
   (S)-3-Hydroxyhexanoyl-CoA + Nicotinamide adenine dinucleotide => 3-Oxohexanoyl-CoA + H+ + Nicotinamide adenine dinucleotide - reduced  (cytosol)
   Genes: WP_060602969.1

25. Acetyl-CoA C-acyltransferase (hexanoyl-CoA) (r) (ACACT3r), EC 2.3.1.9
   Acetyl-CoA + Hexanoyl-CoA (n-C6:0CoA) <=> 3-Oxooctanoyl-CoA + Coenzyme A  (cytosol)
   Genes: WP_060600161.1

26. 3-hydroxyacyl-CoA dehydrogenase (3-oxooctanoyl-CoA) (HACD3), EC 1.1.1.35
   3-Oxooctanoyl-CoA + H+ + Nicotinamide adenine dinucleotide - reduced <=> (S)-3-Hydroxyoctanoyl-CoA + Nicotinamide adenine dinucleotide  (cytosol)
   Genes: WP_039194790.1 or WP_060602969.1 or WP_060608907.1

27. 3-hydroxyacyl-CoA dehydrogenase (3-oxooctanoyl-CoA) (HACD3i), EC 1.1.1.35
   (S)-3-Hydroxyoctanoyl-CoA + Nicotinamide adenine dinucleotide => 3-Oxooctanoyl-CoA + H+ + Nicotinamide adenine dinucleotide - reduced  (cytosol)
   Genes: WP_060602969.1

28. Acetyl-CoA C-acyltransferase (octanoyl-CoA) (r) (ACACT4r), EC 2.3.1.9
   Acetyl-CoA + Octanoyl-CoA (n-C8:0CoA) <=> 3-Oxodecanoyl-CoA + Coenzyme A  (cytosol)
   Genes: WP_060600161.1

29. 3-hydroxyacyl-CoA dehydrogenase (3-oxodecanoyl-CoA) (HACD4), EC 1.1.1.35
   3-Oxodecanoyl-CoA + H+ + Nicotinamide adenine dinucleotide - reduced <=> (S)-3-Hydroxydecanoyl-CoA + Nicotinamide adenine dinucleotide  (cytosol)
   Genes: WP_039194790.1 or WP_060602969.1 or WP_060608907.1

30. 3-hydroxyacyl-CoA dehydratase (3-hydroxydecanoyl-CoA) (ECOAH4), EC 4.2.1.74
   (S)-3-Hydroxydecanoyl-CoA <=> Trans-Dec-2-enoyl-CoA + H2O  (cytosol)
   Genes: WP_060602969.1 or WP_060606548.1 or WP_073469163.1

31. Acyl-CoA dehydrogenase (decanoyl-CoA) (ACOAD4f), EC 1.3.99.3
   Decanoyl-CoA (n-C10:0CoA) + Flavin adenine dinucleotide oxidized <=> Trans-Dec-2-enoyl-CoA + Flavin adenine dinucleotide reduced  (cytosol)
   Genes: WP_060600162.1 or WP_060600286.1 or WP_060602976.1 or WP_060606137.1

32. 3-hydroxyacyl-CoA dehydrogenase (3-oxodecanoyl-CoA) (HACD4i), EC 1.1.1.35
   (S)-3-Hydroxydecanoyl-CoA + Nicotinamide adenine dinucleotide => 3-Oxodecanoyl-CoA + H+ + Nicotinamide adenine dinucleotide - reduced  (cytosol)
   Genes: WP_060602969.1

33. Acetyl-CoA C-acyltransferase (dodecanoyl-CoA) (r) (ACACT6r), EC 2.3.1.9
   Acetyl-CoA + Dodecanoyl-CoA (n-C12:0CoA) <=> 3-Oxotetradecanoyl-CoA + Coenzyme A  (cytosol)
   Genes: WP_060600161.1

34. 3-hydroxyacyl-CoA dehydrogenase (3-oxotetradecanoyl-CoA) (HACD6), EC 1.1.1.35
   3-Oxotetradecanoyl-CoA + H+ + Nicotinamide adenine dinucleotide - reduced <=> (S)-3-Hydroxytetradecanoyl-CoA + Nicotinamide adenine dinucleotide  (cytosol)
   Genes: WP_039194790.1 or WP_060602969.1 or WP_060608907.1

35. 3-hydroxyacyl-CoA dehydrogenase (3-oxotetradecanoyl-CoA) (HACD6i), EC 1.1.1.35
   (S)-3-Hydroxytetradecanoyl-CoA + Nicotinamide adenine dinucleotide => 3-Oxotetradecanoyl-CoA + H+ + Nicotinamide adenine dinucleotide - reduced  (cytosol)
   Genes: WP_060602969.1

36. Acetyl-CoA C-acyltransferase (tetradecanoyl-CoA) (r) (ACACT7r), EC 2.3.1.9
   Acetyl-CoA + Tetradecanoyl-CoA (n-C14:0CoA) <=> 3-Oxohexadecanoyl-CoA + Coenzyme A  (cytosol)
   Genes: WP_060600161.1

37. 3-hydroxyacyl-CoA dehydrogenase (3-oxohexadecanoyl-CoA) (HACD7), EC 1.1.1.35
   3-Oxohexadecanoyl-CoA + H+ + Nicotinamide adenine dinucleotide - reduced <=> (S)-3-Hydroxyhexadecanoyl-CoA + Nicotinamide adenine dinucleotide  (cytosol)
   Genes: WP_039194790.1 or WP_060602969.1 or WP_060608907.1

38. 3-hydroxyacyl-CoA dehydrogenase (3-oxohexadecanoyl-CoA) (HACD7i), EC 1.1.1.35
   (S)-3-Hydroxyhexadecanoyl-CoA + Nicotinamide adenine dinucleotide => 3-Oxohexadecanoyl-CoA + H+ + Nicotinamide adenine dinucleotide - reduced  (cytosol)
   Genes: WP_060602969.1

39. Acetyl-CoA acyltransferase (hexadecanoyl-CoA), (r) (ACACT8r)
   3-Oxooctadecanoyl-CoA + Coenzyme A <=> Acetyl-CoA + Palmitoyl-CoA (n-C16:0CoA)  (cytosol)
   Genes: WP_060600161.1

40. Acetyl-CoA carboxylase (ACCOAC), EC 6.4.1.2
   Acetyl-CoA + ATP + Bicarbonate => ADP + H+ + Malonyl-CoA + Phosphate  (cytosol)
   Genes: WP_060601748.1 and WP_060601752.1 and WP_060605692.1 and WP_060610251.1

41. Malonyl-CoA-ACP transacylase (MCOATA), EC 2.3.1.86
   Acyl carrier protein + Malonyl-CoA <=> Coenzyme A + Malonyl-[acyl-carrier protein]  (cytosol)
   Genes: WP_060601672.1

42. Fatty acid biosynthesis (n-C12:0) (C120SN)
   Acetoacetyl-ACP + 14 H+ + 4 Malonyl-[acyl-carrier protein] + 10 Nicotinamide adenine dinucleotide phosphate - reduced => 4 Acyl carrier protein + 4 CO2 + Dodecanoyl-ACP (n-C12:0ACP) + 5 H2O + 10 Nicotinamide adenine dinucleotide phosphate  (cytosol)
   Genes: (WP_060601675.1 and WP_060601680.1 and WP_060608905.1 and WP_060609046.1) or (WP_060601675.1 and WP_060608902.1 and WP_060608905.1 and WP_060609046.1)

43. Acetyl-CoA ACP transacylase (ACOATA), EC 2.3.1.86
   Acyl carrier protein + Acetyl-CoA <=> Acetyl-ACP + Coenzyme A  (cytosol)
   Genes: WP_060601680.1 or WP_060607415.1 or WP_060608902.1 or (WP_060601679.1 and WP_060607415.1)

44. Beta-ketoacyl-ACP synthase (KAS14), EC 2.3.1.86
   Acetyl-ACP + H+ + Malonyl-[acyl-carrier protein] => Acyl carrier protein + Acetoacetyl-ACP + CO2  (cytosol)
   Genes: WP_060601680.1 or WP_060607415.1 or WP_060608902.1

45. Fatty acid biosynthesis (n-C14:0) (C140SN)
   Acetoacetyl-ACP + 17 H+ + 5 Malonyl-[acyl-carrier protein] + 12 Nicotinamide adenine dinucleotide phosphate - reduced => 5 Acyl carrier protein + 5 CO2 + 6 H2O + Myristoyl-ACP (n-C14:0ACP) + 12 Nicotinamide adenine dinucleotide phosphate  (cytosol)
   Genes: (WP_060601675.1 and WP_060601680.1 and WP_060608905.1 and WP_060609046.1) or (WP_060601675.1 and WP_060608902.1 and WP_060608905.1 and WP_060609046.1)

46. Fatty acid biosynthesis (n-C16:0) (C160SN)
   Acetoacetyl-ACP + 20 H+ + 6 Malonyl-[acyl-carrier protein] + 14 Nicotinamide adenine dinucleotide phosphate - reduced => 6 Acyl carrier protein + 6 CO2 + 7 H2O + 14 Nicotinamide adenine dinucleotide phosphate + Palmitoyl-ACP (n-C16:0ACP)  (cytosol)
   Genes: (WP_060601675.1 and WP_060601680.1 and WP_060608905.1 and WP_060609046.1) or (WP_060601675.1 and WP_060608902.1 and WP_060608905.1 and WP_060609046.1)

47. 3-hydroxy-myristoyl-ACP synthesis (KAS16)
   Dodecanoyl-ACP (n-C12:0ACP) + 2 H+ + Malonyl-[acyl-carrier protein] + Nicotinamide adenine dinucleotide phosphate - reduced => (R)-3-Hydroxytetradecanoyl-[acyl-carrier protein] + Acyl carrier protein + CO2 + Nicotinamide adenine dinucleotide phosphate  (cytosol)
   Genes: (WP_060601675.1 and WP_060601680.1) or (WP_060601675.1 and WP_060608902.1)

48. Beta-ketoacyl-ACP synthase (2) (KAS15), EC 2.3.1.180
   Acetyl-CoA + H+ + Malonyl-[acyl-carrier protein] => Acetoacetyl-ACP + CO2 + Coenzyme A  (cytosol)
   Genes: WP_060601680.1 or WP_060607415.1

49. Malonyl-ACP decarboxylase (MACPD), EC 4.1.1.87
   H+ + Malonyl-[acyl-carrier protein] => Acetyl-ACP + CO2  (cytosol)
   Genes: WP_060601680.1 or WP_060607415.1 or WP_060608902.1

50. Acetyl-CoA C-acyltransferase (decanoyl-CoA) (r) (ACACT5r), EC 2.3.1.9
   3-Oxododecanoyl-CoA + Coenzyme A => Acetyl-CoA + Decanoyl-CoA (n-C10:0CoA)  (cytosol)
   Genes: WP_060600161.1

51. 3-hydroxyacyl-CoA dehydrogenase (3-oxododecanoyl-CoA) (HACD5), EC 1.1.1.35
   3-Oxododecanoyl-CoA + H+ + Nicotinamide adenine dinucleotide - reduced <=> (S)-3-Hydroxydodecanoyl-CoA + Nicotinamide adenine dinucleotide  (cytosol)
   Genes: WP_039194790.1 or WP_060602969.1 or WP_060608907.1

52. 3-hydroxyacyl-CoA dehydrogenase (3-oxododecanoyl-CoA) (HACD5i), EC 1.1.1.35
   (S)-3-Hydroxydodecanoyl-CoA + Nicotinamide adenine dinucleotide => 3-Oxododecanoyl-CoA + H+ + Nicotinamide adenine dinucleotide - reduced  (cytosol)
   Genes: WP_060602969.1

53. 3-hydroxyacyl-CoA dehydrogenase (3-oxooctadecanoyl-CoA), peroxisomal (HACD8), EC 1.1.1.35
   3-Oxooctadecanoyl-CoA + H+ + Nicotinamide adenine dinucleotide - reduced <=> (S)-3-Hydroxyoctadecanoyl-CoA + Nicotinamide adenine dinucleotide  (cytosol)
   Genes: WP_039194790.1 or WP_060602969.1 or WP_060608907.1

54. 3-hydroxyacyl-CoA dehydrogenase (3-oxooctadecanoyl-CoA) (HACD8i), EC 1.1.1.35
   (S)-3-Hydroxyoctadecanoyl-CoA + Nicotinamide adenine dinucleotide => 3-Oxooctadecanoyl-CoA + H+ + Nicotinamide adenine dinucleotide - reduced  (cytosol)
   Genes: WP_060602969.1